Pathway: Pyruvate metabolism - Wigglesworthia glossinidia endosymbiont of Glossina morsitans morsitan
KEGG pathway wgl00620
Organism: Wigglesworthia glossinidia endosymbiont of Glossina morsitans morsitan (Prokaryotes > Bacteria > Enterobacteria > Wigglesworthia)
Genes are placed on KEGG's reference pathway by orthology. The organism may not use every step.
Class: Metabolism > Carbohydrate metabolism

Pyruvate oxidation, pyruvate => acetyl-CoA (module M00307, complete in this genome)
Step 1: Pyruvate + Thiamin diphosphate => 2-(alpha-Hydroxyethyl)thiamine diphosphate. Pyruvate + Thiamin diphosphate <=> 2-(alpha-Hydroxyethyl)thiamine diphosphate + CO2 (R00014, EC 1.2.4.1). Catalysed by pyruvate dehydrogenase E1 component: aceE (WIGMOR_0447).
Step 2: 2-(alpha-Hydroxyethyl)thiamine diphosphate + Enzyme N6-(lipoyl)lysine <=> [Dihydrolipoyllysine-residue acetyltransferase] S-acetyldihydrolipoyllysine + Thiamin diphosphate (R03270, EC 1.2.4.1). Catalysed by pyruvate dehydrogenase E1 component: aceE.
Step 3: [Dihydrolipoyllysine-residue acetyltransferase] S-acetyldihydrolipoyllysine <=> Acetyl-CoA + Enzyme N6-(dihydrolipoyl)lysine. Acetyl-CoA + Enzyme N6-(dihydrolipoyl)lysine <=> CoA + [Dihydrolipoyllysine-residue acetyltransferase] S-acetyldihydrolipoyllysine (R02569, EC 2.3.1.12). Catalysed by pyruvate dehydrogenase E2 component (dihydrolipoyllysine-residue acetyltransferase): aceF (WIGMOR_0448).
- Alternative to steps 1-3: Pyruvate => Acetyl-CoA. Pyruvate + CoA + NAD+ <=> Acetyl-CoA + CO2 + NADH + H+ (R00209, EC 1.2.1.104). Catalysed by pyruvate dehydrogenase E1 component: aceE; dihydrolipoyl dehydrogenase: lpd (WIGMOR_0449); pyruvate dehydrogenase E2 component (dihydrolipoyllysine-residue acetyltransferase): aceF.
Step 4: Enzyme N6-(dihydrolipoyl)lysine <=> Enzyme N6-(lipoyl)lysine. Enzyme N6-(dihydrolipoyl)lysine + NAD+ <=> Enzyme N6-(lipoyl)lysine + NADH + H+ (R07618, EC 1.8.1.4). Catalysed by dihydrolipoyl dehydrogenase: lpd.

Phosphate acetyltransferase-acetate kinase pathway, acetyl-CoA => acetate (module M00579, complete in this genome)
Step 1: Acetyl-CoA <=> Acetyl phosphate. Acetyl-CoA + Orthophosphate <=> CoA + Acetyl phosphate (R00230, EC 2.3.1.8). Catalysed by phosphate acetyltransferase: pta (WIGMOR_0603).
Step 2: Acetyl phosphate <=> Acetate. ATP + Acetate <=> ADP + Acetyl phosphate (R00315, EC 2.7.2.1). Catalysed by acetate kinase: ackA (WIGMOR_0602).

Further reactions
- Phosphoenolpyruvate => Pyruvate. ATP + Pyruvate <=> ADP + Phosphoenolpyruvate (R00200, EC 2.7.1.40). Catalysed by pyruvate kinase: pykA (WIGMOR_0648).
- Acetyl-CoA => Malonyl-CoA. ATP + Acetyl-CoA + HCO3- <=> ADP + Orthophosphate + Malonyl-CoA (R00742, EC 6.4.1.2). Catalysed by acetyl-CoA carboxylase, biotin carboxylase subunit: accC (WIGMOR_0138); acetyl-CoA carboxylase carboxyl transferase subunit alpha: accA (WIGMOR_0388); acetyl-CoA carboxylase carboxyl transferase subunit beta: accD (WIGMOR_0463); acetyl-CoA carboxylase biotin carboxyl carrier protein: accB (WIGMOR_0139).
- Oxaloacetate <=> Phosphoenolpyruvate. ATP + Oxaloacetate <=> ADP + Phosphoenolpyruvate + CO2 (R00341, EC 4.1.1.49). Catalysed by phosphoenolpyruvate carboxykinase (ATP): pck (WIGMOR_0171).
- Phosphoenolpyruvate => Pyruvate. Nucleoside triphosphate + Pyruvate <=> NDP + Phosphoenolpyruvate (R02320, EC 2.7.1.40). Catalysed by pyruvate kinase: pykA.
- (S)-Malate <=> Fumarate. (S)-Malate <=> Fumarate + H2O (R01082, EC 4.2.1.2). Catalysed by fumarate hydratase, class II: fumC (WIGMOR_0426).
- (S)-Malate <=> Oxaloacetate. (S)-Malate + FAD <=> Oxaloacetate + FADH2 (R01257, EC 1.1.5.4). Catalysed by malate dehydrogenase (quinone): mqo (WIGMOR_0671).
- (R)-S-Lactoylglutathione => (R)-Lactate. (R)-S-Lactoylglutathione + H2O <=> Glutathione + (R)-Lactate (R01736, EC 3.1.2.6). Catalysed by hydroxyacylglutathione hydrolase: gloB (WIGMOR_0071), ycbL (WIGMOR_0663).

Modules complete in this genome
- Phosphate acetyltransferase-acetate kinase pathway, acetyl-CoA => acetate (M00579)
- Pyruvate oxidation, pyruvate => acetyl-CoA (M00307)
